# Bacillus velezensis JTYP2

Carbohydrate-active enzymes of this genome, by CAZy family (locus or protein name [GenBank protein]).
Taxonomy ID: 492670
Lineage: cellular organisms; Bacteria; Bacillati; Bacillota; Bacilli; Caryophanales; Bacillaceae; Bacillus; Bacillus subtilis group; Bacillus amyloliquefaciens group
Glycoside Hydrolases (GH) in 39 proteins; GlycosylTransferases (GT) in 41 proteins; Polysaccharide Lyases (PL) in 3 proteins; Carbohydrate Esterases (CE) in 8 proteins; Auxiliary Activitys (AA) in 1 proteins; Carbohydrate-Binding Modules (CBM) in 18 proteins

GH1
  BAJT_09870 [ARB33577.1]
  BAJT_06090 [ARB32863.1]
  BAJT_01820 (fragment) [ARB32101.1]
  BAJT_18340 [ARB35130.1]
GH4
  BAJT_18265 [ARB35116.1]
  BAJT_13930 [ARB34333.1]
  BAJT_04135 [ARB32518.1]
GH5+CBM3
  BAJT_09240 [ARB33457.1]
GH11
  BAJT_17315 [ARB34941.1]
GH13
  BAJT_01575 [ARB32055.1]
  BAJT_03925 [ARB32478.1]
  BAJT_14470 [ARB34410.1]
  BAJT_16310 [ARB34750.1]
GH16
  BAJT_18515 [ARB35163.1]
GH23
  BAJT_05810 [ARB32811.1]
  BAJT_09625 [ARB33530.1]
GH26
  BAJT_18355 [ARB35132.1]
GH30
  BAJT_09260 [ARB33461.1]
  BAJT_09865 [ARB33576.1]
GH32
  BAJT_18035 [ARB35074.1]
  BAJT_16285 [ARB34745.1]
  BAJT_19210 [ARB35280.1]
GH43
  BAJT_13220 [ARB34206.1]
  BAJT_18590 [ARB35174.1]
GH43+CBM6
  BAJT_09265 [ARB33462.1]
GH43+CBM91
  BAJT_08880 [ARB33390.1]
GH46
  BAJT_15200 [ARB34546.1]
GH51
  BAJT_13175 [ARB34198.1]
  BAJT_13070 [ARB34179.1]
GH53
  BAJT_06060 [ARB32857.1]
GH65
  BAJT_16315 [ARB34751.1]
GH68
  BAJT_19205 [ARB35279.1]
GH73
  BAJT_14385 [ARB34397.1]
  BAJT_16875 [ARB34858.1]
GH126
  BAJT_02260 [ARB32185.1]
GH171
  BAJT_01060 [ARB31967.1]
GT1
  BAJT_03020 [ARB32314.1]
  BAJT_06155 [ARB32876.1]
  BAJT_09775 [ARB33558.1]
GT2
  BAJT_06655 [ARB32973.1]
  BAJT_18005 [ARB35440.1]
  BAJT_06525 [ARB32948.1]
  BAJT_02275 [ARB32188.1]
  BAJT_17975 [ARB35065.1]
  BAJT_16775 [ARB34838.1]
  BAJT_09985 [ARB33598.1]
  BAJT_16855 [ARB34854.1]
  BAJT_04305 [ARB32548.1]
  BAJT_16175 [ARB34726.1]
  BAJT_16165 [ARB34724.1]
  BAJT_16190 [ARB34729.1]
  BAJT_16900 [ARB34862.1]
  BAJT_03755 [ARB32445.1]
  BAJT_03720 [ARB32438.1]
GT4
  BAJT_19140 [ARB35268.1]
  BAJT_16185 [ARB34728.1]
  BAJT_19155 [ARB35271.1]
  BAJT_16770 [ARB34837.1]
  BAJT_16195 [ARB34730.1]
  BAJT_16795 [ARB34842.1]
  BAJT_10480 [ARB33688.1]
GT8
  BAJT_18215 [ARB35107.1]
GT26
  BAJT_16865 [ARB34856.1]
GT28
  BAJT_07700 [ARB33168.1]
  BAJT_10205 [ARB33636.1]
GT51
  BAJT_10410 [ARB33674.1]
  BAJT_17710 [ARB35015.1]
  BAJT_05175 [ARB32692.1]
  BAJT_14595 [ARB35415.1]
GT119
  BAJT_18070 [ARB35081.1]
  BAJT_07695 [ARB33167.1]
  BAJT_17270 [ARB34932.1]
  BAJT_07515 [ARB33133.1]
GT122
  BAJT_16180 [ARB34727.1]
GTnc
  BAJT_03725 [ARB32439.1]
  BAJT_03715 [ARB32437.1]
  BAJT_17945 [ARB35059.1]
PL1
  BAJT_03805 [ARB32454.1]
  BAJT_18530 [ARB35165.1]
PL9
  BAJT_16615 [ARB34807.1]
CE4
  BAJT_12195 [ARB34017.1]
  BAJT_00945 [ARB31956.1]
  BAJT_04930 [ARB32646.1]
  BAJT_04030 [ARB32498.1]
  BAJT_08440 [ARB33310.1]
CE7
  BAJT_01735 [ARB32084.1]
CE9
  BAJT_16510 [ARB34788.1]
CE14
  BAJT_10485 [ARB33689.1]
AA10
  BAJT_08980 [ARB33407.1]
CBM34+GH13
  BAJT_16340 [ARB34756.1]
CBM50
  BAJT_06295 [ARB32903.1]
  BAJT_12865 [ARB34142.1]
  BAJT_07070 [ARB33053.1]
  BAJT_02300 [ARB32192.1]
  BAJT_10750 [ARB33738.1]
  BAJT_12725 [ARB34115.1]
  BAJT_06485 [ARB32940.1]
  BAJT_06420 [ARB32928.1]
CBM50+CBM50
  BAJT_04830 [ARB32627.1]
  BAJT_09655 [ARB33535.1]
CBM50+CBM50+CBM50+CBM50
  BAJT_09770 [ARB33557.1]
CBM50+CBM50+CBM50+CBM50+CBM50
  BAJT_04800 [ARB32621.1]
CBM50+CBM50+GH18
  BAJT_06700 [ARB32982.1]
  BAJT_00115 [ARB31818.1]